# DNA replication - Nostocales cyanobacterium HT-58-2
KEGG pathway ncn03030
Organism: Nostocales cyanobacterium HT-58-2 (Prokaryotes > Bacteria > Cyanobacteriota > unclassified Nostocales)
Projected from a reference pathway through KEGG orthologs, so not all of it need apply to this organism.
Class: Genetic Information Processing > Replication and repair

A complex network of interacting proteins and enzymes is required for DNA replication. Generally, DNA replication follows a multistep enzymatic pathway. At the DNA replication fork, a DNA helicase (DnaB or MCM complex) precedes the DNA synthetic machinery and unwinds the duplex parental DNA in cooperation with the SSB or RPA. On the leading strand, replication occurs continuously in a 5 to 3 direction, whereas on the lagging strand, DNA replication occurs discontinuously by synthesis and joining of short Okazaki fragments. In prokaryotes, the leading strand replication apparatus consists of a DNA polymerase (pol III core), a sliding clamp (beta), and a clamp loader (gamma delta complex). The DNA primase (DnaG) is needed to form RNA primers. Normally, during replication of the lagging-strand DNA template, an RNA primer is removed either by an RNase H or by the 5 to 3 exonuclease activity of DNA pol I, and the DNA ligase joins the Okazaki fragments. In eukaryotes, three DNA polymerases (alpha, delta, and epsilon) have been identified. DNA primase forms a permanent complex with DNA polymerase alpha. PCNA and RFC function as a clamp and a clamp loader. FEN 1 and RNase H1 remove the RNA from the Okazaki fragments and DNA ligase I joins the DNA.

Genes:
* BZZ01_13455: DNA polymerase III subunit alpha [K02337; EC 2.7.7.7]
* BZZ01_28435: DNA polymerase III subunit alpha [K02337; EC 2.7.7.7]
* BZZ01_07235: DNA polymerase III subunit gamma/tau [K02343; EC 2.7.7.7]
* BZZ01_21415: DNA polymerase III subunit delta' [K02341; EC 2.7.7.7]
* BZZ01_03205: DNA polymerase III subunit delta [K02340; EC 2.7.7.7]
* BZZ01_18520: DNA polymerase III subunit beta [K02338; EC 2.7.7.7]
* BZZ01_03935: replicative DNA helicase [K02314; EC 5.6.2.3]
* BZZ01_13390: DNA primase [K02316; EC 2.7.7.101]
* BZZ01_30165: single-stranded DNA-binding protein [K03111]
* BZZ01_05850: ribonuclease HI [K03469; EC 3.1.26.4]
* BZZ01_28960: DNA polymerase I [K02335; EC 2.7.7.7]
* ligA (BZZ01_18700): DNA ligase (NAD(+)) LigA [K01972; EC 6.5.1.2]
